Urate degradation in Actinocatenispora thailandica

Class: Purine metabolism. Proteins placed by automatic annotation (unreviewed entries).

Sub-pathway: (S)-allantoin from urate
Step 1 of 3: factor independent urate hydroxylase (EC 1.7.3.3). Genes: Athai_18200 (A0A7R7DMH8)
  urate + O2 + H2O = 5-hydroxyisourate + H2O2 [RHEA:21368]
